Organism: Gottschalkia acidurici 9a, genome GCF_000299355.1 (Tissierellia); 4 of 37 orthologous groups of one pathway present.

- MltE, Lytic murein transglycosylase or regulatory protein (may contain LysM/invasin domain), includes type III secretion system proteins IagB/IpgF/YsaH (COG0741): CURI_RS05005 (WP_014967143.1, 198 aa)
- SctL, Flagellar biosynthesis/Type III secretion system stator protein FliH/YscL/OrgB/HrpE, SctL family (COG1317): CURI_RS08015 (WP_014967746.1, 265 aa)
- SctN, Flagellar biosynthesis/Type III secretion system ATPase FliI/YscN/InvC/EscN, SctN family (COG1157): CURI_RS08010 (WP_014967745.1, 443 aa)
- SctQ, Flagellar biosynthesis/Type III secretion system protein FliN/YscQ/SpaO/HrcQ, SctQ family (COG1886): CURI_RS07950 (WP_014967733.1, 381 aa)
Not found in this genome: FlgN (COG3418), LcrH (COG6021), LcrQ (COG6030), SctA (COG6009), SctB (COG6010), SctD (COG6011), SctE (COG5613), SctF (COG6012), SctG (COG3126), SctI (COG6013), SctJ (COG4669), SctK (COG6014), SctO (COG6015), SctP (COG6016), SctR (COG4790), SctS (COG4794), SctT (COG4791), SctU (COG4792), SctV (COG4789), SctW (COG6017), SycN (COG6023), TyeA (COG6024), YlqH (COG2257), YopE (COG6025), YopH (COG5599), YopM (COG4886), YopP (COG6026), YopR (COG6028), YopT (COG6029), YscB (COG6020), YscE (COG6019), YscG (COG6018), YscX (COG6022)

Pathway or system: Type III secretion system.
